Clusters of the STRING functional association network
Organism: Acinetobacter nosocomialis

Flavodoxin/nitric oxide synthase, and Flavodoxin: ARG15674.1, ARG15675.1, ARG15910.1, ARG15977.1, ARG18018.1
Mixed, incl. Phospholipid transport, and Iron storage: bfr, ARG18696.1, ARG18700.1, mlaE, ARG15612.1, ARG18701.1, ARG15613.1, ARG16637.1, ARG16986.1, ARG16988.1, B7L44_10540, ARG16990.1, bfr-2, ARG18152.1, ARG18153.1, ARG18154.1, ARG18155.1, ARG18156.1, ARG18157.1
Mixed, incl. Phospholipid transport, and STAS domain: ARG18700.1, mlaE, ARG15612.1, ARG18701.1, ARG15613.1, ARG18152.1, ARG18153.1, ARG18154.1, ARG18155.1, ARG18156.1, ARG18157.1
Mixed, incl. Nitrilase activity, and MarR-type HTH domain: ARG18152.1, ARG18153.1, ARG18154.1, ARG18155.1, ARG18156.1, ARG18157.1
Phospholipid transport: ARG18700.1, mlaE, ARG15612.1, ARG18701.1, ARG15613.1
Glyoxalase III activity, and Electron transporter, transferring electrons within the cyclic electron transport pathway of photosynthesis activity: ARG16637.1, ARG16986.1, ARG16988.1, B7L44_10540, ARG16990.1
Mixed, incl. Nitrotoluene degradation, and Aldo/keto reductase family: ARG15285.1, DkgB, ARG16902.1, ARG16903.1, ARG16958.1, ARG18805.1, ARG16959.1, ARG17544.1, ARG17671.1, ARG18262.1, ARG18263.1, ARG18264.1
Aldo/keto reductase family, and Major Facilitator Superfamily: ARG15285.1, DkgB, ARG16958.1, ARG18805.1, ARG16959.1, ARG17544.1, ARG17671.1
Nitrotoluene degradation, and Butanol dehydrogenase activity: ARG16902.1, ARG16903.1, ARG18262.1, ARG18263.1, ARG18264.1
Mixed, incl. Nucleotide transport, and Methylglyoxal catabolic process: ARG15914.1, ARG15915.1, ARG15916.1, ARG15917.1, ARG15943.1, ARG15944.1, ARG15945.1, ARG15946.1, ARG18726.1, ARG16289.1, ARG16290.1, gloA, ARG16292.1, ARG17020.1, gloB, ARG17025.1, ARG18425.1
Mixed, incl. Methylglyoxal catabolic process, and Metallo-beta-lactamase: ARG15916.1, gloA, ARG17020.1, gloB, ARG17025.1, ARG18425.1
Mixed, incl. Nucleotide transport, and Lon protease: ARG15943.1, ARG15944.1, ARG15945.1, ARG15946.1, ARG18726.1, ARG16289.1, ARG16290.1, ARG16292.1
Mixed, incl. Glycerophospholipid metabolism, and Potassium ion transport: ARG15198.1, ARG15199.1, ARG15328.1, psd, ARG15466.1, ARG15467.1, ARG15468.1, ARG15469.1, ARG15470.1, ARG15471.1, kup, ARG15476.1, aqpZ, plsB, ARG15686.1, ARG15687.1, rlmJ, pssA, ARG15717.1, ARG15817.1, ARG15818.1, ARG15819.1, ARG15822.1, ARG15823.1, ARG15966.1, ARG16024.1, ARG16025.1, GlpK, ARG16027.1, ARG16093.1, hemP, gpsA, ARG16508.1, ARG16567.1, ARG16718.1, ARG16719.1, ARG16720.1, ARG16834.1, ARG16848.1, ARG16849.1, ARG16893.1, ARG16895.1, ARG16896.1, ARG16897.1, ARG16960.1, ARG16961.1, ARG16962.1, ARG17477.1, ARG18367.1, ARG18441.1, ARG18446.1, pgsA, ARG18606.1, ARG18607.1, ARG18608.1, ARG18609.1, ARG18610.1, ARG18611.1, ARG18928.1, ARG18612.1
Mixed, incl. Glycerophospholipid metabolism, and Potassium ion transport: ARG15198.1, ARG15199.1, ARG15328.1, psd, ARG15466.1, ARG15467.1, ARG15468.1, ARG15469.1, ARG15470.1, ARG15471.1, kup, ARG15686.1, ARG15687.1, rlmJ, pssA, ARG15717.1, ARG15966.1, ARG16508.1, ARG16567.1, ARG16718.1, ARG16719.1, ARG16720.1, ARG16834.1, ARG16848.1, ARG16849.1, ARG16960.1, ARG16961.1, ARG16962.1, ARG17477.1, ARG18367.1, ARG18441.1, pgsA
Potassium ion transport, and MgtC family: ARG15466.1, ARG15467.1, ARG15468.1, ARG15469.1, ARG15470.1, ARG15471.1, kup, ARG16508.1, ARG16718.1, ARG16719.1, ARG16848.1, ARG16849.1, ARG17477.1, ARG18367.1, ARG18441.1
Antiport, and Regulation of transporter activity: ARG15468.1, ARG16508.1, ARG17477.1, ARG18367.1, ARG18441.1
Mixed, incl. Potassium transport, and Helix-turn-helix, HxlR type: ARG15466.1, ARG15467.1, ARG15469.1, ARG15470.1, ARG15471.1, kup
Mixed, incl. RNA capping, and rRNA (uridine) methyltransferase activity: ARG16016.1, ARG16017.1, rlmE, ftsH, ARG18733.1
Glycerophospholipid metabolism, and Monosaccharide binding: ARG15198.1, ARG15328.1, psd, ARG15686.1, ARG15687.1, rlmJ, pssA, ARG15717.1, ARG15966.1, ARG16567.1, ARG16720.1, ARG16834.1, pgsA
Phosphatidylglycerol metabolic process, and Extracellular space: ARG15198.1, ARG15328.1, ARG15717.1, ARG15966.1, ARG16567.1, ARG16834.1, pgsA
Mixed, incl. Glycerophospholipid metabolism, and Vitamin transport: ARG15476.1, aqpZ, plsB, ARG15817.1, ARG15818.1, ARG15819.1, ARG15822.1, ARG15823.1, ARG16024.1, ARG16025.1, GlpK, ARG16027.1, ARG16093.1, hemP, gpsA, ARG16893.1, ARG16895.1, ARG16896.1, ARG16897.1, ARG18446.1, ARG18606.1, ARG18607.1, ARG18608.1, ARG18609.1, ARG18610.1, ARG18611.1, ARG18928.1, ARG18612.1
Mixed, incl. Alditol phosphate metabolic process, and CorA, cytoplasmic domain: ARG15476.1, aqpZ, plsB, ARG16024.1, ARG16025.1, GlpK, ARG16027.1, ARG16093.1, gpsA, ARG18446.1, ARG18606.1, ARG18607.1, ARG18608.1, ARG18609.1, ARG18610.1, ARG18611.1, ARG18928.1, ARG18612.1
Mixed, incl. Alditol phosphate metabolic process, and CorA, cytoplasmic domain: aqpZ, plsB, ARG16024.1, ARG16025.1, GlpK, ARG16027.1, ARG16093.1, gpsA, ARG18446.1, ARG18608.1
Alditol phosphate metabolic process, and CDP-diacylglycerol metabolic process: aqpZ, plsB, GlpK, ARG16027.1, gpsA
Mixed, incl. Protein of unknown function (DUF2798), and NADPH dehydrogenase (quinone) activity: ARG18609.1, ARG18610.1, ARG18611.1, ARG18928.1, ARG18612.1
Mixed, incl. Bacterial microcompartment, and Vitamin transport: ARG15817.1, ARG15818.1, ARG15819.1, ARG15822.1, ARG15823.1, hemP, ARG16893.1, ARG16895.1, ARG16896.1, ARG16897.1
Mixed, incl. Vitamin transport, and Bacterial microcompartment: ARG15817.1, ARG15818.1, ARG15819.1, ARG15822.1, ARG15823.1
Mixed, incl. Endonuclease, and ThiF family: ARG15473.1, ARG15474.1, ARG15475.1, B7L44_02085, ARG15498.1, ARG15718.1, rnz, ARG18252.1, ARG18254.1, ARG18255.1, ARG18256.1, prfC
Mixed, incl. ThiF family, and TatD related DNase: ARG18252.1, ARG18254.1, ARG18255.1, ARG18256.1, prfC
Mixed, incl. Purine nucleobase metabolic process, and Nucleobase transport: ARG15241.1, hpt, ARG15361.1, alc, ARG15363.1, ARG15364.1, ARG15365.1, ARG15366.1, ARG15367.1, ARG15368.1, ARG15369.1, ARG15370.1, ARG15371.1, ARG15372.1, ARG15853.1, ARG15854.1, rsmC, ARG15856.1, typA, mscL, ARG16101.1, ARG16314.1, ARG16315.1, ARG16316.1, ARG16490.1, ARG16491.1, uraH, ARG17301.1, ARG17302.1, ARG17448.1, ppnP, ARG17683.1, ARG17684.1, ARG18851.1, upp, ARG18110.1, add, ARG18899.1, ppnP-2
Mixed, incl. Purine nucleobase metabolic process, and Nucleobase transport: ARG15241.1, hpt, ARG15361.1, alc, ARG15363.1, ARG15364.1, ARG15365.1, ARG15366.1, ARG15367.1, ARG15368.1, ARG15369.1, ARG15370.1, ARG15371.1, ARG15372.1, ARG16314.1, ARG16315.1, ARG16316.1, uraH, ARG17301.1, ARG17302.1, ARG17448.1, ppnP, ARG17683.1, ARG17684.1, ARG18851.1, upp, ARG18110.1, add, ppnP-2
Mixed, incl. Purine nucleobase metabolic process, and Uridine phosphorylase activity: ARG15241.1, hpt, ARG15361.1, alc, ARG15363.1, ARG15365.1, ARG15366.1, ARG15367.1, ARG15368.1, ARG16314.1, ARG16315.1, ARG16316.1, uraH, ARG17301.1, ARG17302.1, ARG17448.1, ppnP, upp, ARG18110.1, add, ppnP-2
Mixed, incl. Guanine metabolic process, and Uridine phosphorylase activity: ARG15241.1, hpt, ARG16314.1, ARG16315.1, ARG16316.1, ARG17448.1, ppnP, upp, ARG18110.1, add, ppnP-2
Mixed, incl. Guanine metabolic process, and Molybdenum ion binding: ARG15241.1, hpt, ARG16314.1, ARG16315.1, ARG16316.1, ARG17448.1
Uridine phosphorylase activity, and Adenosine deaminase: ppnP, upp, ARG18110.1, add, ppnP-2
Transthyretin, and 2-oxo-4-hydroxy-4-carboxy-5-ureidoimidazoline decarboxylase activity: ARG15365.1, ARG15366.1, ARG15367.1, ARG15368.1, uraH, ARG17302.1
Mixed, incl. Thioredoxin, and Nucleoside transport: ARG15364.1, ARG15369.1, ARG15370.1, ARG15371.1, ARG15372.1
Mixed, incl. Xanthine transport, and Positive regulation of secretion: ARG15853.1, ARG15854.1, rsmC, ARG15856.1, typA, mscL, ARG16101.1, ARG16490.1, ARG16491.1, ARG18899.1
Mixed, incl. Xanthine transport, and Positive regulation of secretion: ARG15854.1, rsmC, ARG15856.1, typA, mscL
Mixed, incl. Ligase activity, forming phosphoric ester bonds, and SnoaL-like domain: ARG15853.1, ARG16101.1, ARG16490.1, ARG16491.1, ARG18899.1
